Flagellar assembly - Microbacterium paludicola
KEGG pathway mpal02040
Organism: Microbacterium paludicola (Prokaryotes > Bacteria > Actinomycetota > Microbacterium)
Derived from the reference map by orthology, which does not show that the pathway is active here.
Class: Cellular Processes > Cell motility

## Genes
  BO218_12050: flagellar hook-basal body complex protein FliE [K02408]
  BO218_12045: flagellar M-ring protein FliF [K02409]
  BO218_12040: flagellar motor switch protein FliG [K02410]
  BO218_12035: hypothetical protein [K02411]
  BO218_12030: EscN/YscN/HrcN family type III secretion system ATPase [K02412; EC 7.4.2.8]
  BO218_12025: hypothetical protein [K02413]
  BO218_12020: hypothetical protein [K02414]
  BO218_11985: hypothetical protein [K02416]
  BO218_11980: flagellar motor switch protein FliN [K02417]
  BO218_11975: hypothetical protein [K02418]
  fliQ (BO218_11965): flagellar export apparatus protein FliQ [K02420]
  BO218_11960: flagellar biosynthetic protein FliR [K02421]
  flhA (BO218_11950): EscV/YscV/HrcV family type III secretion system export apparatus protein [K02400]
  BO218_11955: type III secretion protein [K02401]
  BO218_12060: flagellar biosynthesis protein FlgB [K02387]
  BO218_12055: flagellar basal-body rod protein FlgC [K02388]
  BO218_12015: flagellar hook capping protein [K02389]
  BO218_12010: flagellar hook protein [K02390]
  BO218_12090: flagellar hook-associated protein FlgK [K02396]
  BO218_12095: flagellar hook-associated protein 3 [K02397]
  BO218_12110: flagellin [K02406]
  BO218_12075: hypothetical protein [K02407]
  BO218_12070: flagellar export chaperone FliS [K02422]
  BO218_11995: motility protein A [K02556]
  BO218_11990: hypothetical protein [K02557]
  BO218_04640: RNA polymerase sigma factor [K03086]
  BO218_12080: flagellar biosynthesis protein FliA [K02405]
